Methylglyoxal degradation in Seongchinamella sediminis

Class: Secondary metabolite metabolism. Proteins placed by automatic annotation (unreviewed entries).

Sub-pathway: (R)-lactate from methylglyoxal
Step 2 of 2: hydroxyacylglutathione hydrolase (EC 3.1.2.6). Genes: gloB (DWB85_05780, A0A3L7E3G4)
  an S-(2-hydroxyacyl)glutathione + H2O = a 2-hydroxy carboxylate + glutathione + H(+) [RHEA:21864]
